Organism: Azospirillum griseum. Proteins placed by automatic annotation (unreviewed entries).

Other members. Genes: EJ903_24000 (A0A431VAN7)

Pathway: UDP-alpha-D-xylose biosynthesis (nucleotide-sugar biosynthesis) in Azospirillum griseum.
